MapMan bin: Cell cycle organisation > organelle division > plastid division > FtsZ ring placement > assembly factor (MinD)
Species: Ceratophyllum demersum
Database: MapMan bin assignment (PLAZA 5.0)
Identifier: 13.6.1.2.1
Parent bin: Cell cycle organisation > organelle division > plastid division > FtsZ ring placement

Genes assigned to this bin (2):
- CDE02G4387
- CDE11G0334
